Protein modification > phosphorylation > protein tyrosine phosphatase (PTP) superfamily > atypical PTP phosphatase (PFA-DSP)
Oryza sativa ssp. japonica, MapMan bin assignment (PLAZA 5.0)

Identifier: 18.4.24.4
Parent bin: Protein modification > phosphorylation > protein tyrosine phosphatase (PTP) superfamily

Genes assigned to this bin (4):
- LOC128684019 (protein-tyrosine phosphatase Siw14 family protein)
- LOC4340447 (probable tyrosine-protein phosphatase DSP2)
- LOC4346470 (probable tyrosine-protein phosphatase DSP4)
- LOC9270659 (tyrosine-protein phosphatase DSP3)
